# Redox homeostasis

Organism: Prasinoderma coloniale
Source: MapMan bin assignment (PLAZA 5.0)

Redox homeostasis > controlled reactive oxygen generation (1):
- PRCOL_00001493

Redox homeostasis > enzymatic reactive oxygen scavenging (6):
PRCOL_00006002, PRCOL_00000776, PRCOL_00002535, PRCOL_00005586, PRCOL_00000354, PRCOL_00001164

Redox homeostasis > glutathione-based redox regulation (6):
- PRCOL_00001000
- PRCOL_00001061
- PRCOL_00003684
- PRCOL_00004137
- PRCOL_00004575
- PRCOL_00004592

Redox homeostasis > thiol-based redox regulation (24):
- PRCOL_00004809
- PRCOL_00000823
- PRCOL_00001290
- PRCOL_00003785
- PRCOL_00004741
- PRCOL_00001534
- PRCOL_00005104
- PRCOL_00005818
- PRCOL_00003247
- PRCOL_00004927
- PRCOL_00000229
- PRCOL_00003728
- PRCOL_00006566
- PRCOL_00004342
- PRCOL_00002341
- PRCOL_00000941
- PRCOL_00004653
- PRCOL_00005210
- PRCOL_00001835
- PRCOL_00001351
- PRCOL_00006100
- PRCOL_00001533
- PRCOL_00003904
- PRCOL_00002734

Redox homeostasis > ascorbate-based redox regulation (14):
PRCOL_00000134, PRCOL_00001423, PRCOL_00001907, PRCOL_00002268, PRCOL_00002730, PRCOL_00002864, PRCOL_00003270, PRCOL_00003300, PRCOL_00004145, PRCOL_00005407, PRCOL_00005724, PRCOL_00005834, PRCOL_00005871, PRCOL_00006583

Redox homeostasis > tocopherol biosynthesis (5):
- PRCOL_00004595
- PRCOL_00002845
- PRCOL_00002005
- PRCOL_00001771
- PRCOL_00000954

Identifier: 10
Child terms with annotated genes: Redox homeostasis > controlled reactive oxygen generation (1); Redox homeostasis > enzymatic reactive oxygen scavenging (6); Redox homeostasis > glutathione-based redox regulation (6); Redox homeostasis > thiol-based redox regulation (24); Redox homeostasis > ascorbate-based redox regulation (14); Redox homeostasis > tocopherol biosynthesis (5)
